Hypericibacter-adhaerens (paromita98/RECONSTRUCTION-OF-GENOME-SCALE-METABOLIC-MODEL): pyridine nucleotide cycling (plants)
Organism: Hypericibacter adhaerens
29 reactions and 6 genes.

- H2O + NAD => 2 H+ + AMP + Nicotinamide ribonucleotide in the cytosol. NAD+ phosphohydrolase (EC 3.6.1.9, 3.6.1.19), encoded by NZ_CP042582_1_4127398_4126841 or NZ_CP042582_1_5857765_5857316.
- ATP + Nicotinamide ribonucleotide <=> PPi + NAD in the cytosol. ATP:nicotinamide-nucleotide adenylyltransferase (EC 2.7.7.18), no gene assigned.
- H2O + Nicotinamide ribonucleotide => Phosphate + N-Ribosylnicotinamide in the cytosol. Nicotinamide ribonucleotide phosphohydrolase (EC 3.1.3.5), no gene assigned.
- H2O + NADP => Nicotinamide + ADPribose 2'-phosphate in the cytosol. NADP+ glycohydrolase (EC 3.2.2.14, 3.2.2.6), no gene assigned.
- H2O + Nicotinamide => NH3 + Niacin in the cytosol. Nicotinamide amidohydrolase (EC 3.5.1.19), no gene assigned.
- PRPP + Niacin => PPi + Nicotinate ribonucleotide in the cytosol. Nicotinate D-ribonucleotide:diphosphate phosphoribosyltransferase (EC 6.3.4.21, 2.4.2.11), encoded by NZ_CP042582_1_993233_991929.
- ATP + Nicotinate ribonucleotide <=> PPi + Deamido-NAD in the cytosol. ATP:nicotinamide-nucleotide adenylyltransferase (EC 2.7.7.18), no gene assigned.
- NH3 + ATP + Deamido-NAD => PPi + 2 H+ + NAD + AMP in the cytosol. deamido-NAD+:ammonia ligase (AMP-forming) (EC 6.3.5.1), encoded by NZ_CP042582_1_994997_993294.
- H2O + ATP + L-Glutamine + Deamido-NAD => PPi + 2 H+ + NAD + L-Glutamate + AMP in the cytosol. Deamido-NAD+:L-glutamine amido-ligase (AMP-forming) (EC 6.3.5.1), encoded by NZ_CP042582_1_994997_993294.
- H2O + Deamido-NAD => 2 H+ + AMP + Nicotinate ribonucleotide in the cytosol. Deamino-NAD+ nucleotidohydrolase (EC 3.6.1.9, 3.6.1.19), encoded by NZ_CP042582_1_4127398_4126841 or NZ_CP042582_1_5857765_5857316.
- H2O + Nicotinate ribonucleotide => Phosphate + Nicotinate D-ribonucleoside in the cytosol. Nicotinate D-ribonucleotide phosphohydrolase (EC 3.1.3.5), no gene assigned.
- ATP + Nicotinate D-ribonucleoside => H+ + ADP + Nicotinate ribonucleotide in the cytosol. ATP:beta-D-ribosylnicotinate 5-phosphotransferase (EC 2.7.1.22), no gene assigned.
- H2O + ATP + PRPP + Niacin => PPi + Phosphate + H+ + ADP + Nicotinate ribonucleotide in the cytosol. nicotinic acid mononucleotide pyrophosphorylase (EC 6.3.4.21, 2.4.2.11), encoded by NZ_CP042582_1_993233_991929.
- H2O + AMP => Phosphate + Adenosine in the cytosol. Adenosine 5'-monophosphate phosphohydrolase (EC 3.1.3.5), no gene assigned.
- H2O + CMP => Phosphate + Cytidine in the cytosol. Cytidine-5'-monophosphate phosphohydrolase (EC 3.1.3.5), no gene assigned.
- H2O + UMP => Phosphate + Uridine in the cytosol. Uridine 5'-monophosphate phosphohydrolase (EC 3.1.3.5), no gene assigned.
- H2O + Uridine <=> Uracil + D-Ribose in the cytosol. Uridine ribohydrolase (EC 3.2.2.3), encoded by NZ_CP042582_1_1218534_1219409 or NZ_CP042582_1_2246308_2247234.
- H2O + Uridine <=> Uracil + beta-D-Ribofuranose in the cytosol. Uridine ribohydrolase (EC 3.2.2.3), encoded by NZ_CP042582_1_1218534_1219409 or NZ_CP042582_1_2246308_2247234.
- H2O + IMP => Phosphate + Inosine in the cytosol. Inosine 5'-monophosphate phosphohydrolase (EC 3.1.3.5), no gene assigned.
- H2O + GMP => Phosphate + Guanosine in the cytosol. Guanosine 5'-monophosphate phosphohydrolase (EC 3.1.3.5), no gene assigned.
- H2O + dTMP => Phosphate + Thymidine in the cytosol. Thymidylate 5'-phosphohydrolase (EC 3.1.3.5), no gene assigned.
- H2O + dCMP => Phosphate + Deoxycytidine in the cytosol. 2'-Deoxycytidine 5'-monophosphate phosphohydrolase (EC 3.1.3.5), no gene assigned.
- H2O + dGMP => Phosphate + Deoxyguanosine in the cytosol. 2'-Deoxyguanosine 5'-monophosphate phosphohydrolase (EC 3.1.3.5), no gene assigned.
- H2O + dAMP => Phosphate + Deoxyadenosine in the cytosol. 2'-Deoxyadenosine 5'-monophosphate phosphohydrolase (EC 3.1.3.5), no gene assigned.
- H2O + dUMP => Phosphate + Deoxyuridine in the cytosol. 2'-Deoxyuridine 5'-monophosphate phosphohydrolase (EC 3.1.3.5), no gene assigned.
- H2O + XMP => Phosphate + Xanthosine in the cytosol. Xanthosine 5'-phosphate phosphohydrolase (EC 3.1.3.5), no gene assigned.
- H2O + 5'-Ribonucleotide => Phosphate + H+ + Ribonucleoside in the cytosol. 5'-ribonucleotide phosphohydrolase (EC 3.1.3.5), no gene assigned.
- H2O + dIMP => Phosphate + Deoxyinosine in the cytosol. 5'-nucleotidase (dIMP) (EC 3.1.3.5), no gene assigned.
- H2O + NAD => H+ + Nicotinamide + ADPribose in the cytosol. NAD+ glycohydrolase (EC 3.2.2.14, 3.2.2.6), no gene assigned.